Pathway: Nitrogen metabolism - Cutaneotrichosporon cavernicola
KEGG pathway ccac00910
Organism: Cutaneotrichosporon cavernicola (Eukaryotes > Fungi > Basidiomycetes > Tremellomycetes)
Projected from a reference pathway through KEGG orthologs, so not all of it need apply to this organism.
Class: Metabolism > Energy metabolism

[Reactions]
- Ammonia => L-Glutamine. ATP + L-Glutamate + Ammonia <=> ADP + Orthophosphate + L-Glutamine (R00253, EC 6.3.1.2). Catalysed by glutamine synthetase: CcaverHIS019_0510510 (CcaHIS019_0510510), GLN1 (CcaHIS019_0312080).
- L-Glutamate <=> Ammonia. L-Glutamate + NAD+ + H2O <=> 2-Oxoglutarate + Ammonia + NADH + H+ (R00243, EC 1.4.1.2). Catalysed by glutamate dehydrogenase: GDH2 (CcaHIS019_0705880).
- L-Glutamate <=> Ammonia. L-Glutamate + NADP+ + H2O <=> 2-Oxoglutarate + Ammonia + NADPH + H+ (R00248, EC 1.4.1.4). Catalysed by glutamate dehydrogenase (NADP+): GDH3 (CcaHIS019_0507470).
- L-Glutamine => L-Glutamate. 2 L-Glutamate + NAD+ <=> L-Glutamine + 2-Oxoglutarate + NADH + H+ (R00093, EC 1.4.1.14). Catalysed by glutamate synthase (NADH): GLT1 (CcaHIS019_0602820).
- CO2 => HCO3-. HCO3- + H+ <=> CO2 + H2O (R10092, EC 4.2.1.1). Catalysed by carbonic anhydrase: CcaverHIS019_0701700 (CcaHIS019_0701700), CcaverHIS019_0704630 (CcaHIS019_0704630), NCE103 (CcaHIS019_0202610), CcaverHIS019_0410230 (CcaHIS019_0410230), NCE103 (CcaHIS019_0411670).
- HCO3- + Cyanate => Carbamate. Cyanate + H+ + HCO3- <=> CO2 + Carbamate (R03546, EC 4.2.1.104). Catalysed by cyanate lyase: cyn1 (CcaHIS019_0106570).
- Nitric oxide => Nitrous oxide. 2 Nitric oxide + NADH + H+ <=> Nitrous oxide + NAD+ + H2O (R02492, EC 1.7.1.14). Catalysed by fungal nitric oxide reductase: CcaverHIS019_0312330 (CcaHIS019_0312330).
- Nitric oxide => Nitrous oxide. 2 Nitric oxide + NADPH + H+ <=> Nitrous oxide + NADP+ + H2O (R09446, EC 1.7.1.14). Catalysed by fungal nitric oxide reductase: CcaverHIS019_0312330.
- Nitric oxide => Nitrous oxide. Nitric oxide + Azide <=> Nitrous oxide + Nitrogen (R09808, EC 1.7.1.14). Catalysed by fungal nitric oxide reductase: CcaverHIS019_0312330.
- Nitric oxide => Nitrous oxide. Nitric oxide + Ammonia <=> Nitrous oxide + H2O (R09809, EC 1.7.1.14). Catalysed by fungal nitric oxide reductase: CcaverHIS019_0312330.
- 2-Nitropropane => Nitrite. Ethylnitronate + Oxygen + Reduced FMN <=> Acetaldehyde + Nitrite + FMN + H2O (R00025, EC 1.13.12.16). Catalysed by nitronate monooxygenase: CcaverHIS019_0606910 (CcaHIS019_0606910).
- Formamide => Ammonia + Formate. Formamide + H2O <=> Formate + Ammonia (R00524, EC 3.5.1.49). Catalysed by formamidase: CcaverHIS019_0113080 (CcaHIS019_0113080).
